# Nitrogen metabolism - Vibrio gigantis
KEGG pathway vgi00910
Organism: Vibrio gigantis (Prokaryotes > Bacteria > other Gammaproteobacteria > Vibrio)
Derived from the reference map by orthology, which does not show that the pathway is active here.
Only part of this genome's gene assignments is listed here.
Class: Metabolism > Energy metabolism

The biological process of the nitrogen cycle is a complex interplay among different microorganisms catalyzing different reactions, where nitrogen is found in various oxidation states ranging from +5 in nitrate to -3 in ammonia. The core nitrogen cycle involves four reduction pathways and two oxidation pathways. Nitrogen fixation is the process of reducing atmospheric molecular nitrogen to ammonia, a biologically useful reduced form incorporated into amino acids and other vital compounds. The ability of fixing atmospheric nitrogen by the nitrogenase enzyme complex is present in restricted prokaryotes (diazotrophs). The other reduction pathways are assimilatory nitrate reduction and dissimilatory nitrate reduction both for conversion to ammonia, and denitrification. Denitrification is a respiration in which nitrate or nitrite is reduced as a terminal electron acceptor under low oxygen or anoxic conditions, producing gaseous nitrogen compounds (N2, NO and N2O) to the atmosphere. The two oxidation pathways are nitrification and anaerobic ammonium oxidation (anammox). Nitrification is the oxidation of ammonia (NH3) with oxygen into nitrite followed by the oxidation of nitrite into nitrate. The first step is performed by ammonia-oxidizing microorganisms (e.g., Nitrosomonas and Nitrosococcus) and the second step by nitrite-oxidizing microorganisms (e.g., Nitrobacter). Anammox is a biochemical process of oxidizing ammonium (NH4+) into dinitrogen gas (N2) using nitrite as an electron acceptor. It occurs in the anammoxosome, a membrane bound compartment inside the cytoplasm, of anammox bacteria (e.g., Planctomycetes).

## Dissimilatory nitrate reduction, nitrate => ammonia (module M00530, complete in this genome)
Step 1: Nitrate => Nitrite. Nitrite + Acceptor + H2O <=> Nitrate + Reduced acceptor (R00798, EC 1.7.99.-). Catalysed by assimilatory nitrate reductase catalytic subunit: MID13_18130; nitrate reductase (cytochrome): napA (MID13_20210). Alternatively: 2 Ferrocytochrome + Nitrate <=> 2 Ferricytochrome + Nitrite + H2O (R03071, EC 1.9.6.1). Catalysed by nitrate reductase (cytochrome): napA.
Step 2: Nitrite => Ammonia. Ammonia + 3 NAD+ + 2 H2O <=> Nitrite + 3 NADH + 3 H+ (R00787, EC 1.7.1.15). Catalysed by nitrite reductase (NADH) large subunit: nirB (MID13_18125), nirB (MID13_19865); nitrite reductase (NADH) small subunit: nirD (MID13_18120), nirD (MID13_19860). Alternatively: Ammonia + 2 H2O + 6 Ferricytochrome c <=> Nitrite + 6 Ferrocytochrome c + 6 H+ (R05712, EC 1.7.2.2). Catalysed by nitrite reductase (cytochrome c-552): nrfA (MID13_09585).

## Further reactions
Carbamoyl phosphate => Carbamate. ATP + Carbamate <=> ADP + Carbamoyl phosphate (R01395, EC 2.7.2.2). Catalysed by carbamate kinase: arcC (MID13_14495), arcC (MID13_16370), MID13_23605.
Ammonia => L-Glutamine. ATP + L-Glutamate + Ammonia <=> ADP + Orthophosphate + L-Glutamine (R00253, EC 6.3.1.2). Catalysed by glutamine synthetase: glnA (MID13_00540).
L-Glutamate <=> Ammonia. L-Glutamate + NAD+ + H2O <=> 2-Oxoglutarate + Ammonia + NADH + H+ (R00243, EC 1.4.1.2). Catalysed by glutamate dehydrogenase: MID13_08415.
L-Glutamate <=> Ammonia. L-Glutamate + NADP+ + H2O <=> 2-Oxoglutarate + Ammonia + NADPH + H+ (R00248, EC 1.4.1.13). Catalysed by glutamate synthase (NADPH) large chain: gltB (MID13_02435), gltB (MID13_02445); glutamate synthase (NADPH) small chain: MID13_02430, MID13_02440.
L-Glutamine => L-Glutamate. 2 L-Glutamate + NADP+ <=> L-Glutamine + 2-Oxoglutarate + NADPH + H+ (R00114, EC 1.4.1.13). Catalysed by glutamate synthase (NADPH) large chain: gltB; glutamate synthase (NADPH) small chain: MID13_02430, MID13_02440.
CO2 => HCO3-. HCO3- + H+ <=> CO2 + H2O (R10092, EC 4.2.1.1). Catalysed by carbonic anhydrase: can (MID13_12785).
Hydroxylamine => Ammonia. Ammonia + NAD+ + H2O <=> Hydroxylamine + NADH + H+ (R00143, EC 1.7.99.1). Catalysed by hydroxylamine reductase: hcp (MID13_21400).

## Other genes on the map
MID13_18115: NarK family nitrate/nitrite MFS transporter [K02575]

## Modules complete in this genome
Dissimilatory nitrate reduction, nitrate => ammonia (M00530)
